Organism: Chitinophaga terrae (ex Kim and Jung 2007). Proteins placed by automatic annotation (unreviewed entries).

Sub-pathway: adenosylcobalamin from cob(II)yrinate a,c-diamide
Step 2 of 7: corrinoid adenosyltransferase (EC 2.5.1.17). Genes: SAMN05660909_01486 (A0A1H4A6I1)
  2 cob(II)yrinate a,c diamide + reduced [electron-transfer flavoprotein] + 2 ATP = 2 adenosylcob(III)yrinate a,c-diamide + 2 triphosphate + oxidized [electron-transfer flavoprotein] + 3 H(+) [RHEA:11528]
  2 cob(II)alamin + reduced [electron-transfer flavoprotein] + 2 ATP = 2 adenosylcob(III)alamin + 2 triphosphate + oxidized [electron-transfer flavoprotein] + 3 H(+) [RHEA:28671]
Step 5 of 7: adenosylcobinamide-phosphate guanylyltransferase (EC 2.7.7.62); adenosylcobinamide kinase (EC 2.7.1.156). Genes: SAMN05660909_00581 (A0A1H3XYC6)
  adenosylcob(III)inamide phosphate + GTP + H(+) = adenosylcob(III)inamide-GDP + diphosphate [RHEA:22712]
  adenosylcob(III)inamide + GTP = adenosylcob(III)inamide phosphate + GDP + H(+) [RHEA:15765]
  adenosylcob(III)inamide + ATP = adenosylcob(III)inamide phosphate + ADP + H(+) [RHEA:15769]
Step 7 of 7: adenosylcobinamide-GDP ribazoletransferase (EC 2.7.8.26). Genes: cobS (SAMN05660909_00579, A0A1H3Y0W6)
  alpha-ribazole 5'-phosphate + adenosylcob(III)inamide-GDP = adenosylcob(III)alamin 5'-phosphate + GMP + H(+) [RHEA:23560]
  alpha-ribazole + adenosylcob(III)inamide-GDP = adenosylcob(III)alamin + GMP + H(+) [RHEA:16049]

Not placed at a step:
Other members. Genes: cobD (SAMN05660909_03823, A0A1H4EMI1)

Pathway: adenosylcobalamin biosynthesis (cofactor biosynthesis) in Chitinophaga terrae (ex Kim and Jung 2007).
